Peptidoglycan recycling in Roseicyclus mahoneyensis

Class: Cell wall biogenesis. Proteins placed by automatic annotation (unreviewed entries).

Member: anhydro-N-acetylmuramic acid kinase (EC 2.7.1.170). Genes: anmK (C7455_101868, A0A316GR01)
  1,6-anhydro-N-acetyl-beta-muramate + ATP + H2O = N-acetyl-D-muramate 6-phosphate + ADP + H(+) [RHEA:24952]
